5-phospho-alpha-D-ribose 1-diphosphate biosynthesis in Trichinella nelsoni

Class: Metabolic intermediate biosynthesis. Proteins placed by automatic annotation (unreviewed entries).

Other members. Genes: prps2 (T07_7560, A0A0V0SKL7)
